EMBL GEMs Altererythrobacter marensis KCTC 22370: Cysteine Metabolism
Organism: Altererythrobacter marensis KCTC 22370
13 reactions and 23 genes.
The model file names no subsystems; reactions are grouped by the subsystem or pathway that their identifiers have in BiGG, VMH, KEGG or MetaCyc, so a group may be only a fragment of its pathway.

1. Alanyl aminopeptidase (cys-gly) (AMPTASECG), EC 3.4.13.18
   Cys-Gly + H2O => L-Cysteine + Glycine  (cytosol)
   Genes: WP_047805660.1 or WP_047806277.1 or WP_047806730.1 or WP_047806761.1 or WP_047807056.1

2. Cysteine synthase  Thiosulfate (AHSERL4), EC 2.5.1.47, 2.5.1.49, 4.2.99.8
   O-Acetyl-L-serine + Reduced thioredoxin + Thiosulfate <=> Acetate + L-Cysteine + H+ + Sulfite + Oxidized thioredoxin  (cytosol)
   Genes: WP_047806044.1

3. Cysteine Desulfhydrase (CYSDS), EC 4.4.1.8
   L-Cysteine + H2O => Hydrogen sulfide + Ammonium + Pyruvate  (cytosol)
   Genes: WP_047806735.1 or WP_082132776.1

4. Cysteine synthase (CYSS), EC 2.5.1.65
   O-Acetyl-L-serine + Hydrogen sulfide => Acetate + L-Cysteine + H+  (cytosol)
   Genes: WP_047805671.1 or WP_047806044.1 or WP_047806156.1

5. Cysteine desulfurase (CYSDSF)
   L-Cysteine => L-Alanine + Sulfur  (cytosol)
   Genes: WP_047806277.1

6. Cysteine synthase (CYSS_2), EC 2.5.1.47, 2.5.1.65
   O-Acetyl-L-serine + Hydrogen sulfide => Acetate + L-Cysteine  (cytosol)
   Genes: WP_047806044.1

7. Sulfate adenyltransferase (SADT2), EC 2.7.7.4
   ATP + GTP + H2O + Sulfate => Adenosine 5'-phosphosulfate + GDP + Phosphate + Diphosphate  (cytosol)
   Genes: WP_047805732.1 or (WP_047807023.1 and WP_047807049.1) or (WP_047807049.1 and WP_047807050.1)

8. Adenylyl-sulfate kinase (ADSK), EC 2.7.1.25
   Adenosine 5'-phosphosulfate + ATP => ADP + H+ + 3'-Phosphoadenylyl sulfate  (cytosol)
   Genes: WP_053044069.1

9. Phosphoadenylyl-sulfate reductase (thioredoxin) (PAPSR), EC 1.8.4.8
   3'-Phosphoadenylyl sulfate + Reduced thioredoxin => 2 H+ + Adenosine 3',5'-bisphosphate + Sulfite + Oxidized thioredoxin  (cytosol)
   Genes: WP_047805692.1 or WP_047806204.1

10. 3',5'-bisphosphate nucleotidase (BPNT), EC 3.1.3.7
   H2O + Adenosine 3',5'-bisphosphate => AMP + Phosphate  (cytosol)
   Genes: WP_047805550.1 or WP_047807078.1

11. Phosphoadenylyl-sulfate reductase (glutaredoxin) (PAPSR2), EC 1.8.4.8
   Glutaredoxin (reduced) + 3'-Phosphoadenylyl sulfate => Glutaredoxin (oxidized) + 2 H+ + Adenosine 3',5'-bisphosphate + Sulfite  (cytosol)
   Genes: WP_047805865.1 or WP_047806633.1

12. Serine O-acetyltransferase (SERAT), EC 2.3.1.30
   Acetyl-CoA + L-Serine <=> O-Acetyl-L-serine + CoA  (cytosol)
   Genes: WP_047806568.1

13. O-acetyl-L-serine sulfhydrylase (SLCYSS), EC 2.5.1.47
   O-Acetyl-L-serine + Thiosulfate => Acetate + S-Sulfo-L-cysteine  (cytosol)
   Genes: WP_047805442.1 or WP_047806044.1